Organism: Arabidopsis thaliana. Proteins placed by automatic annotation (unreviewed entries).

Member: alpha-1,3-mannosyl-glycoprotein 2-beta-N-acetylglucosaminyltransferase (EC 2.4.1.101). Genes: CGL1 (At4g38240, F4JTL6), AT4G38240 (W8Q2W3)
  N(4)-(alpha-D-Man-(1->3)-[alpha-D-Man-(1->3)-[alpha-D-Man-(1->6)]-alpha-D-Man-(1->6)]-beta-D-Man-(1->4)-beta-D-GlcNAc-(1->4)-beta-D-GlcNAc)-L-asparaginyl-[protein] (N-glucan mannose isomer 5A1,2) + UDP-N-acetyl-alpha-D-glucosamine = N(4)-{beta-D-GlcNAc-(1->2)-alpha-D-Man-(1->3)-[alpha-D-Man-(1->3)-[alpha-D-Man-(1->6)]-alpha-D-Man-(1->6)]-beta-D-Man-(1->4)-beta-D-GlcNAc-(1->4)-beta-D-GlcNAc}-L-asparaginyl-[protein] + UDP + H(+) [RHEA:11456]
Member: UDP-N-acetylglucosamine--dolichyl-phosphate N-acetylglucosaminephosphotransferase (EC 2.7.8.15). Genes: GPT (At2g41490, O22211), Q8LG07
  a di-trans,poly-cis-dolichyl phosphate + UDP-N-acetyl-alpha-D-glucosamine = an N-acetyl-alpha-D-glucosaminyl-diphospho-di-trans,poly-cis-dolichol + UMP [RHEA:13289]
Member: dolichyl-diphosphooligosaccharide--protein glycotransferase (EC 2.4.99.18). Genes: AT1G34130 (W8PVA0), AT5G19690 (W8QN88), STT3A (At5g19690, A0A1P8BFQ7)
  a di-trans,poly-cis-dolichyl diphosphooligosaccharide + L-asparaginyl-[protein] = N(4)-(oligosaccharide-(1->4)-N-acetyl-beta-D-glucosaminyl-(1->4)-N-acetyl-beta-D-glucosaminyl)-L-asparaginyl-[protein] + a di-trans,poly-cis-dolichyl diphosphate + H(+) [RHEA:22980]
Member: GDP-Man:Man2GlcNAc2-PP-dolichol alpha-1,6-mannosyltransferase (EC 2.4.1.257); GDP-Man:Man1GlcNAc2-PP-dolichol alpha-1,3-mannosyltransferase (EC 2.4.1.132). Genes: At1g78800 (F4IBV4), Q8LPF7
  an alpha-D-Man-(1->3)-beta-D-Man-(1->4)-beta-D-GlcNAc-(1->4)-alpha-D-GlcNAc-diphospho-di-trans,poly-cis-dolichol + GDP-alpha-D-mannose = an alpha-D-Man-(1->3)-[alpha-D-Man-(1->6)]-beta-D-Man-(1->4)-beta-D-GlcNAc-(1->4)-alpha-D-GlcNAc-diphospho-di-trans,poly-cis-dolichol + GDP + H(+) [RHEA:29519]
  a beta-D-Man-(1->4)-beta-D-GlcNAc-(1->4)-alpha-D-GlcNAc-diphospho-di-trans,poly-cis-dolichol + GDP-alpha-D-mannose = an alpha-D-Man-(1->3)-beta-D-Man-(1->4)-beta-D-GlcNAc-(1->4)-alpha-D-GlcNAc-diphospho-di-trans,poly-cis-dolichol + GDP + H(+) [RHEA:29515]
Member: GDP-Man:Man3GlcNAc2-PP-dolichol alpha-1,2-mannosyltransferase (EC 2.4.1.131). Genes: AT2G40190 (W8PUX5)
  an alpha-D-Man-(1->3)-[alpha-D-Man-(1->6)]-beta-D-Man-(1->4)-beta-D-GlcNAc-(1->4)-alpha-D-GlcNAc-diphospho-di-trans,poly-cis-dolichol + 2 GDP-alpha-D-mannose = an alpha-D-Man-(1->2)-alpha-D-Man-(1->2)-alpha-D-Man-(1->3)-[alpha-D-Man-(1->6)]-beta-D-Man-(1->4)-beta-D-GlcNAc-(1->4)-alpha-D-GlcNAc-diphospho-di-trans,poly-cis-dolichol + 2 GDP + 2 H(+) [RHEA:29523]
Member: ditrans,polycis-polyprenyl diphosphate synthase [(2E,6E)-farnesyl diphosphate specific] (EC 2.5.1.87). Genes: At1g11755 (B9DHZ4), LEW1 (At1g11755, Q8H0V2)
  n isopentenyl diphosphate + (2E,6E)-farnesyl diphosphate = a di-trans,poly-cis-polyprenyl diphosphate + n diphosphate [RHEA:53008]
Other members. Genes: GALT6 (At5g62620, B3H4Y4), B5X0P4, At3g04240 (B9DFJ6), UPEX1 (At1g33430, F4HR76), DPMS3 (At1g48140, F4HWT0), LEW1 (At1g11755, F4IAG7), DAD2 (At2g35520, F4IKR2), CPT2 (At2g23400, F4IMI8), SPY (At3g11540, F4J7C7), GALT2 (At4g21060, F4JIK9), HAP6 (At4g21150, F4JIM7), AT1G71990 (Q0V7Y9), At1g71990 (Q0WPZ8), Q1H575, Q4VWQ8, Q50HM8, Q5DTB2, AT3G57220.1 (At3g57220, Q683E9), GPT (Q7DN51), Q8LFJ4, MUA2.7 (At5g57500, Q9FKM1), PPRD3 (At3g43840, Q9LZG4), At3g57220 (Q9M2M5), AT5G53340 (W8PUB4), AT5G38460 (W8PUY3), AT2G32430 (W8PUZ8), AT2G26100 (W8PV11), AT5G57500 (W8Q2N9), AT3G14960 (W8Q363), At1g78800 (W8Q3I8), AT1G22015 (W8Q3R8), AT1G05170 (W8Q3U9), AT4G32120 (W8Q6I0), AT2G25300 (W8Q717), AT1G53290 (W8Q798), AT1G49710 (W8Q7A2), AT1G11730 (W8Q7D4), AT3G11540 (W8QNP6), AT1G77810 (W8QP14), AT1G33430 (W8QP76), AT1G16900 (W8QPA0), AT3G19280 (A0A068FIL1), AT4G26940.1 (A0A178V3W5), SEC (At3g04240, A0A178VFL2), ATDAD1 (At1g32210, A0A1P8AMW1), GALT4 (At1g27120, A0A1P8ATG4), OST1B (At1g76400, A0A1P8AUN1), EBS1 (At1g71220, A0A1P8AVX3), HPGT3 (At2g25300, A0A1P8B0G1), At2g26100 (A0A1P8B0L1), PPRD2 (At2g16530, A0A1P8B2E4), CPT6 (At5g58782, A0A1P8BG36), AT4G21060.2 (A0A1W6AK01), YUP8H12.22 (At1g05170, A0A2H1ZEA5), At1g77810 (A0A2H1ZEG4), GALT3 (At3g06440, A0A2H1ZEH6)

Pathway: protein glycosylation (protein modification) in Arabidopsis thaliana.
